L-kynurenine degradation in Streptomyces showdoensis

Class: Amino-acid degradation. Proteins placed by automatic annotation (unreviewed entries).

Sub-pathway: L-alanine and anthranilate from L-kynurenine
Step 1 of 1: kynureninase (EC 3.7.1.3). Genes: kynU (VO63_25640, A0A2P2GHV4), kynU (VO63_03895, A0A2P2GU00)
  3-hydroxy-L-kynurenine + H2O = 3-hydroxyanthranilate + L-alanine + H(+) [RHEA:25143]
  L-kynurenine + H2O = anthranilate + L-alanine + H(+) [RHEA:16813]
